Acetyl-CoA biosynthesis in Anaerocolumna jejuensis DSM 15929

Class: Metabolic intermediate biosynthesis. Proteins placed by automatic annotation (unreviewed entries).

Sub-pathway: acetyl-CoA from acetate
Step 1 of 2: acetate kinase (EC 2.7.2.1). Genes: ackA (SAMN02745136_01523, A0A1M6NZC4)
  acetate + ATP = acetyl phosphate + ADP [RHEA:11352]
